FASLG
Organism: Homo sapiens
Evidence: text mining, prediction, high-throughput screens or automatic expansion of pathway diagrams; not curated as such by hand
Identifier: P48023
Protein name: Tumor necrosis factor ligand superfamily member 6

Text-mined or predicted regulation:
- NFATC1 (Nuclear factor of activated T-cells, cytoplasmic 1) induces transcription of FASLG [ExTRI, GEREDB; PMID 11994444, 14749367, 17712479, 18547442]
- AHR (Aryl hydrocarbon receptor) induces transcription of FASLG [ExTRI, GEREDB; PMID 15550680, 15972635, 16399633]
- GATA6 (Transcription factor GATA-6) induces transcription of FASLG [ExTRI; PMID 19628789, 23806367]
- HSF1 (Heat shock factor protein 1) induces transcription of FASLG [ExTRI; PMID 15611244, 20150914]
- AR (Androgen receptor) induces transcription of FASLG [ExTRI; PMID 12482965]
- ELF4 (ETS-related transcription factor Elf-4) induces transcription of FASLG [ExTRI; PMID 15051477]
- ESR1 (Estrogen receptor) induces transcription of FASLG [ExTRI, PAZAR, DoRothEA confidence D; PMID 22888145]
- ESR2 (Estrogen receptor beta) induces transcription of FASLG [GEREDB; PMID 16216906]
- FOXA1 (Hepatocyte nuclear factor 3-alpha) regulates transcription of FASLG [PAZAR, DoRothEA confidence D; PMID 21572391]
- HBP1 (HMG box-containing protein 1) induces transcription of FASLG [TFactS, DoRothEA confidence D; PMID 16179914]
- MTA1 (Metastasis-associated protein MTA1) induces transcription of FASLG [ExTRI; PMID 24120950]
- MYCN (N-myc proto-oncogene protein) induces transcription of FASLG [GEREDB; PMID 10050884]
- NFATC2 (Nuclear factor of activated T-cells, cytoplasmic 2) induces transcription of FASLG [ExTRI; PMID 9712859]
- NFATC3 (Nuclear factor of activated T-cells, cytoplasmic 3) induces transcription of FASLG [ExTRI; PMID 9712859]
- SP3 (Transcription factor Sp3) induces transcription of FASLG [ExTRI; PMID 10075666]
- SPI1 (Transcription factor PU.1) induces transcription of FASLG [ExTRI; PMID 11970950]
- SSRP1 (FACT complex subunit SSRP1) induces transcription of FASLG [ExTRI; PMID 15160330]
- STAT1 (Signal transducer and activator of transcription 1-alpha/beta) induces transcription of FASLG [GEREDB, PAZAR, DoRothEA confidence D; PMID 11309387]
- WT1 (Wilms tumor protein) induces transcription of FASLG [ExTRI; PMID 23832418]
- YBX1 (Y-box-binding protein 1) induces transcription of FASLG [ExTRI; PMID 15550680]
- ZNF699 (Zinc finger protein 699) induces transcription of FASLG [ExTRI; PMID 11254606]
- Transcription factors without a cited paper, each regulates transcription of FASLG: CEBPA, CTCF, GATA2, GATA3, MITF, PRDM14, RUNX1, SOX2, TAL1, TFAP2C [PAZAR, DoRothEA confidence D]; MYB, STAT5B, TBX21 [ReMap, DoRothEA confidence D]; TCF4 [IntAct, DoRothEA confidence D]